Ubiquinone biosynthesis in Bradyrhizobium huanghuaihaiense

Class: Cofactor biosynthesis. Proteins placed by automatic annotation (unreviewed entries).

Member: 4-hydroxybenzoate polyprenyltransferase (EC 2.5.1.39). Genes: ubiA (IQ16_04728, A0A562RDE8)
  all-trans-octaprenyl diphosphate + 4-hydroxybenzoate = 4-hydroxy-3-(all-trans-octaprenyl)benzoate + diphosphate [RHEA:27782]
Member: 2-methoxy-6-polyprenyl-1,4-benzoquinol methylase (EC 2.1.1.201); demethylmenaquinone methyltransferase (EC 2.1.1.163). Genes: ubiE (IQ16_00318, A0A562S5W3)
  a 2-methoxy-6-(all-trans-polyprenyl)benzene-1,4-diol + S-adenosyl-L-methionine = a 5-methoxy-2-methyl-3-(all-trans-polyprenyl)benzene-1,4-diol + S-adenosyl-L-homocysteine + H(+) [RHEA:28286]
  a 2-demethylmenaquinol + S-adenosyl-L-methionine = a menaquinol + S-adenosyl-L-homocysteine + H(+) [RHEA:42640]
Member: 3-demethylubiquinol 3-O-methyltransferase (EC 2.1.1.64); 2-polyprenyl-6-hydroxyphenol methylase (EC 2.1.1.222). Genes: ubiG (IQ16_03761, A0A562RNE6)
  a 3-demethylubiquinol + S-adenosyl-L-methionine = a ubiquinol + S-adenosyl-L-homocysteine + H(+) [RHEA:44380]
  a 3-(all-trans-polyprenyl)benzene-1,2-diol + S-adenosyl-L-methionine = a 2-methoxy-6-(all-trans-polyprenyl)phenol + S-adenosyl-L-homocysteine + H(+) [RHEA:31411]
Other members. Genes: IQ16_03894 (A0A562RHW2), IQ16_00319 (A0A562S431), IQ16_00493 (A0A562S4Z6)
